Hydrogen sulfide biosynthesis in Pseudorhizobium banfieldiae

Class: Sulfur metabolism. Proteins placed by automatic annotation (unreviewed entries).

Sub-pathway: sulfite from sulfate
Step 1 of 3: sulfate adenylyltransferase (EC 2.7.7.4). Genes: cysD (NT26_0748, L0NDS9)
  sulfate + ATP + H(+) = adenosine 5'-phosphosulfate + diphosphate [RHEA:18133]
Step 1 of 3: sulfate adenylyltransferase (EC 2.7.7.4); adenylyl-sulfate kinase (EC 2.7.1.25). Genes: cysN (NT26_0749, L0NBH5)
  sulfate + ATP + H(+) = adenosine 5'-phosphosulfate + diphosphate [RHEA:18133]
  adenosine 5'-phosphosulfate + ATP = 3'-phosphoadenylyl sulfate + ADP + H(+) [RHEA:24152]
